Gut microbiome atlas model msp_0969: Synthesis and degradation of ketone bodies
Organism: Olsenella provencensis (metagenomic species pangenome msp_0969)
3 reactions.
The model file names no subsystems; reactions are grouped by the subsystem or pathway that their identifiers have in BiGG, VMH, KEGG or MetaCyc, so a group may be only a fragment of its pathway.

reaction | equation | compartment | EC | gene rule | PMID
rxn00991: (S)-3-Hydroxy-3-methylglutaryl-CoA acetoacetate-lyase | HMG-CoA <=> Acetyl-CoA + Acetoacetate | cytosol | 4.1.3.4 | - | -
rxn00290: Succinyl-CoA:3-oxo-acid CoA-transferase | Succinyl-CoA + Acetoacetate <=> Succinate + Acetoacetyl-CoA | cytosol | 2.8.3.5 | - | -
rxn00992: (R)-3-Hydroxybutanoate:NAD+ oxidoreductase | NAD + (R)-3-Hydroxybutanoate <=> NADH + H+ + Acetoacetate | cytosol | 1.1.1.30 | - | -